Organism: Daucus carota
Source: MapMan bin assignment (PLAZA 5.0)

Genes assigned to this bin (2):
- DCAR_027356
- DCAR_030765

MapMan bin: Chromatin organisation > DNA methylation > RNA-directed DNA methylation (RdDM) pathway > methyl-DNA-binding factor (SUVH2/9)
Identifier: 12.5.1.1
Parent bin: Chromatin organisation > DNA methylation > RNA-directed DNA methylation (RdDM) pathway
